Organism: Chara braunii
Source: MapMan bin assignment (PLAZA 5.0)

Genes assigned to this bin (1):
- CBR_g45681

MapMan bin: Protein translocation > peroxisome > importomer translocation system > cargo-receptor system > component Pex5
Identifier: 23.4.1.1.1
Parent bin: Protein translocation > peroxisome > importomer translocation system > cargo-receptor system
